L-histidine biosynthesis in Micrococcus cohnii

Class: Amino-acid biosynthesis. Proteins placed by automatic annotation (unreviewed entries).

Sub-pathway: L-histidine from 5-phospho-alpha-D-ribose 1-diphosphate
Step 1 of 9: ATP phosphoribosyltransferase (EC 2.4.2.17). Genes: hisG (HDA30_000669, A0A7W7GN59)
  1-(5-phospho-beta-D-ribosyl)-ATP + diphosphate = 5-phospho-alpha-D-ribose 1-diphosphate + ATP [RHEA:18473]
Step 2 of 9: phosphoribosyl-ATP diphosphatase (EC 3.6.1.31). Genes: hisE (HDA30_000668, A0A7W7GN42)
  1-(5-phospho-beta-D-ribosyl)-ATP + H2O = 1-(5-phospho-beta-D-ribosyl)-5'-AMP + diphosphate + H(+) [RHEA:22828]
Step 3 of 9: phosphoribosyl-AMP cyclohydrolase (EC 3.5.4.19); phosphoribosyl-ATP diphosphatase (EC 3.6.1.31). Genes: hisI (HDA30_000672, A0A7W7GN47)
  1-(5-phospho-beta-D-ribosyl)-5'-AMP + H2O = 1-(5-phospho-beta-D-ribosyl)-5-[(5-phospho-beta-D-ribosylamino)methylideneamino]imidazole-4-carboxamide [RHEA:20049]
  1-(5-phospho-beta-D-ribosyl)-ATP + H2O = 1-(5-phospho-beta-D-ribosyl)-5'-AMP + diphosphate + H(+) [RHEA:22828]
Step 4 of 9: 1-(5-phosphoribosyl)-5-[(5-phosphoribosylamino)methylideneamino]imidazole-4-carboxamide isomerase (EC 5.3.1.16). Genes: hisA (HDA30_000377, A0A7W7M2G5)
  1-(5-phospho-beta-D-ribosyl)-5-[(5-phospho-beta-D-ribosylamino)methylideneamino]imidazole-4-carboxamide = 5-[(5-phospho-1-deoxy-D-ribulos-1-ylimino)methylamino]-1-(5-phospho-beta-D-ribosyl)imidazole-4-carboxamide [RHEA:15469]
Step 5 of 9: imidazole glycerol-phosphate synthase (EC 4.3.2.10). Genes: hisF (HDA30_000670, A0A7W7GN55)
  5-[(5-phospho-1-deoxy-D-ribulos-1-ylimino)methylamino]-1-(5-phospho-beta-D-ribosyl)imidazole-4-carboxamide + L-glutamine = D-erythro-1-(imidazol-4-yl)glycerol 3-phosphate + 5-amino-1-(5-phospho-beta-D-ribosyl)imidazole-4-carboxamide + L-glutamate + H(+) [RHEA:24793]
Step 5 of 9: imidazole glycerol-phosphate synthase (EC 4.3.2.10); glutaminase (EC 3.5.1.2). Genes: hisH (HDA30_000375, A0A7W7M2D3)
  5-[(5-phospho-1-deoxy-D-ribulos-1-ylimino)methylamino]-1-(5-phospho-beta-D-ribosyl)imidazole-4-carboxamide + L-glutamine = D-erythro-1-(imidazol-4-yl)glycerol 3-phosphate + 5-amino-1-(5-phospho-beta-D-ribosyl)imidazole-4-carboxamide + L-glutamate + H(+) [RHEA:24793]
  L-glutamine + H2O = L-glutamate + NH4(+) [RHEA:15889]
Step 6 of 9: imidazoleglycerol-phosphate dehydratase (EC 4.2.1.19). Genes: hisB (HDA30_000374, A0A7W7M2C3)
  D-erythro-1-(imidazol-4-yl)glycerol 3-phosphate = 3-(imidazol-4-yl)-2-oxopropyl phosphate + H2O [RHEA:11040]
Step 7 of 9: histidinol-phosphate transaminase (EC 2.6.1.9). Genes: hisC (HDA30_000373, A0A7W7M2B1)
  L-histidinol phosphate + 2-oxoglutarate = 3-(imidazol-4-yl)-2-oxopropyl phosphate + L-glutamate [RHEA:23744]
Step 8 of 9: histidinol-phosphatase (EC 3.1.3.15). Genes: HDA30_000416 (A0A7W7GMM7)
  L-histidinol phosphate + H2O = L-histidinol + phosphate [RHEA:14465]
Step 9 of 9: histidinol dehydrogenase (EC 1.1.1.23). Genes: hisD (HDA30_001446, A0A7W7GPH9)
  L-histidinol + 2 NAD(+) + H2O = L-histidine + 2 NADH + 3 H(+) [RHEA:20641]
